Fatty acid beta-oxidation in Sinosuthora webbiana

Class: Lipid metabolism. Proteins placed by automatic annotation (unreviewed entries).

Member: carnitine O-palmitoyltransferase (EC 2.3.1.21). Genes: Cpt1a (SINWEB_R08410, A0A7K4TRS1)
  (R)-carnitine + hexadecanoyl-CoA = O-hexadecanoyl-(R)-carnitine + CoA [RHEA:12661]
Member: carnitine O-palmitoyltransferase (EC 2.3.1.21); carnitine O-octanoyltransferase (EC 2.3.1.137). Genes: Cpt2 (SINWEB_R01456, A0A7K4UIL6)
  (R)-carnitine + hexadecanoyl-CoA = O-hexadecanoyl-(R)-carnitine + CoA [RHEA:12661]
  octanoyl-CoA + (R)-carnitine = O-octanoyl-(R)-carnitine + CoA [RHEA:17177]
  4,8-dimethylnonanoyl-CoA + (R)-carnitine = O-4,8-dimethylnonanoyl-(R)-carnitine + CoA [RHEA:44860]
  eicosanoyl-CoA + (R)-carnitine = O-eicosanoyl-(R)-carnitine + CoA [RHEA:44844]
  (R)-carnitine + (9Z)-octadecenoyl-CoA = O-(9Z)-octadecenoyl-(R)-carnitine + CoA [RHEA:44856]
  dodecanoyl-CoA + (R)-carnitine = O-dodecanoyl-R-carnitine + CoA [RHEA:40279]
  (5Z)-tetradecenoyl-CoA + (R)-carnitine = O-(5Z)-tetradecenoyl-(R)-carnitine + CoA [RHEA:44852]
  (9Z)-tetradecenoyl-CoA + (R)-carnitine = O-(9Z)-tetradecenoyl-(R)-carnitine + CoA [RHEA:44848]
  tetradecanoyl-CoA + (R)-carnitine = O-tetradecanoyl-(R)-carnitine + CoA [RHEA:44832]
  decanoyl-CoA + (R)-carnitine = O-decanoyl-(R)-carnitine + CoA [RHEA:44828]
  (R)-carnitine + octadecanoyl-CoA = O-octadecanoyl-(R)-carnitine + CoA [RHEA:44840]
Member: enoyl-CoA hydratase (EC 4.2.1.17); long-chain-3-hydroxyacyl-CoA dehydrogenase (EC 1.1.1.211). Genes: Hadha (SINWEB_R04264, A0A7K4TNR9)
  a (3S)-3-hydroxyacyl-CoA = a (2E)-enoyl-CoA + H2O [RHEA:16105]
  a 4-saturated-(3S)-3-hydroxyacyl-CoA = a (3E)-enoyl-CoA + H2O [RHEA:20724]
  (3S)-hydroxyhexadecanoyl-CoA + NAD(+) = 3-oxohexadecanoyl-CoA + NADH + H(+) [RHEA:31159]
  (3S)-hydroxydecanoyl-CoA + NAD(+) = 3-oxodecanoyl-CoA + NADH + H(+) [RHEA:31187]
  (3S)-hydroxyhexadecanoyl-CoA = (2E)-hexadecenoyl-CoA + H2O [RHEA:31163]
  (3S)-hydroxyoctanoyl-CoA + NAD(+) = 3-oxooctanoyl-CoA + NADH + H(+) [RHEA:31195]
  (3S)-3-hydroxydodecanoyl-CoA = (2E)-dodecenoyl-CoA + H2O [RHEA:31075]
  (3S)-3-hydroxydodecanoyl-CoA + NAD(+) = 3-oxododecanoyl-CoA + NADH + H(+) [RHEA:31179]
  (3S)-hydroxytetradecanoyl-CoA + NAD(+) = 3-oxotetradecanoyl-CoA + NADH + H(+) [RHEA:31167]
  (3S)-hydroxyoctanoyl-CoA = (2E)-octenoyl-CoA + H2O [RHEA:31199]
  1'-[1,2-di-(9Z,12Z-octadecadienoyl)-sn-glycero-3-phospho]-3'-[1-(9Z,12Z-octadecadienoyl)-sn-glycero-3-phospho]-glycerol + (9Z)-octadecenoyl-CoA = 1'-[1,2-di-(9Z,12Z-octadecadienoyl)-sn-glycero-3-phospho]-3'-[1-(9Z,12Z-octadecadienoyl)-2-(9Z-octadecenoyl)-sn-glycero-3-phospho]-glycerol + CoA [RHEA:43676]
  1'-[1,2-di-(9Z,12Z-octadecadienoyl)-sn-glycero-3-phospho]-3'-[1-(9Z,12Z-octadecadienoyl)-sn-glycero-3-phospho]-glycerol + hexadecanoyl-CoA = 1'-[1,2-di-(9Z,12Z-octadecadienoyl)-sn-glycero-3-phospho]-3'-[1-(9Z,12Z-octadecadienoyl)-2-hexadecanoyl-sn-glycero-3-phospho]-glycerol + CoA [RHEA:43680]
  a long-chain (3S)-3-hydroxy fatty acyl-CoA + NAD(+) = a long-chain 3-oxo-fatty acyl-CoA + NADH + H(+) [RHEA:52656]
  1'-[1,2-di-(9Z,12Z-octadecadienoyl)-sn-glycero-3-phospho]-3'-[1-(9Z,12Z-octadecadienoyl)-sn-glycero-3-phospho]-glycerol + (9Z,12Z)-octadecadienoyl-CoA = 1',3'-bis-[1,2-di-(9Z,12Z-octadecadienoyl)-sn-glycero-3-phospho]-glycerol + CoA [RHEA:43672]
Member: carnitine O-octanoyltransferase (EC 2.3.1.137). Genes: Crot (SINWEB_R07231, A0A7K4TRL6)
  octanoyl-CoA + (R)-carnitine = O-octanoyl-(R)-carnitine + CoA [RHEA:17177]
  4,8-dimethylnonanoyl-CoA + (R)-carnitine = O-4,8-dimethylnonanoyl-(R)-carnitine + CoA [RHEA:44860]
